Pathway: Glycosaminoglycan degradation - Oryctolagus cuniculus (rabbit)
KEGG pathway ocu00531
Organism: Oryctolagus cuniculus (rabbit) (Eukaryotes > Animals > Mammals > Lagomorpha)
Genes are placed on KEGG's reference pathway by orthology. The organism may not use every step.
Class: Metabolism > Glycan biosynthesis and metabolism

[Keratan sulfate degradation (module M00079, complete in this genome)]
1. Keratan sulfate => (Gal)2 (GlcNAc)2 (S)3. Reaction R07805. No gene is listed for this step.
2. (Gal)2 (GlcNAc)2 (S)3 => (Gal)2 (GlcNAc)2 (S)2. G01945 + H2O <=> G01977 + Sulfate (R07806, EC 3.1.6.4). Catalysed by N-acetylgalactosamine-6-sulfatase: GALNS (100356775).
3. (Gal)2 (GlcNAc)2 (S)2 => (Gal)1 (GlcNAc)2 (S)2. G01977 + H2O <=> G13073 + D-Galactose (R07807, EC 3.2.1.23). Catalysed by beta-galactosidase: GLB1 (100339251).
4. (Gal)1 (GlcNAc)2 (S)2 => (Gal)1 (GlcNAc)2 (S)1. G13073 + H2O <=> G13074 + Sulfate (R07808, EC 3.1.6.14). Catalysed by N-acetylglucosamine-6-sulfatase: GNS (100359029).
5. (Gal)1 (GlcNAc)2 (S)1 => (Gal)1 (GlcNAc)1 (S)1. G13074 + H2O <=> G01391 + N-Acetyl-D-glucosamine (R07809, EC 3.2.1.52). Catalysed by hexosaminidase: HEXB (100009508), HEXA (100008950).
  Alternative to steps 4-5: (Gal)1 (GlcNAc)2 (S)2 => (Gal)1 (GlcNAc)1 (S)1. G13073 + H2O <=> G01391 + N-Acetyl-D-glucosamine 6-sulfate (R07810, EC 3.2.1.52). Catalysed by hexosaminidase: HEXB, HEXA.

[Chondroitin sulfate degradation (module M00077, complete in this genome)]
1. (GalNAc)2 (GlcA)1 (S)2 => (GalNAc)2 (GlcA)1 (S)1. G12336 + H2O <=> G13043 + Sulfate (R07823, EC 3.1.6.12). Catalysed by arylsulfatase B: ARSB (103346484).
2. (GalNAc)2 (GlcA)1 (S)1 => DWA-2. G13043 + H2O <=> DWA-2 + N-Acetylgalactosamine (R07824, EC 3.2.1.35). Catalysed by hyaluronoglucosaminidase: SPAM1 (100009391), HYAL1 (100339732), HYAL3 (100339482), HYAL2 (100009375), 100337977, 100337723.

[Heparan sulfate degradation (module M00078, partly present)]
1. Heparan sulfate <=> (GlcA)2 (GlcN)1 (GlcNAc)1 (LIdoA)1 (S)4. Heparan sulfate + H2O <=> Heparan sulfate + G13034 (R07811, EC 3.2.1.166, 3.2.1.-). Catalysed by heparanase: HPSE (100101601); heparanase 2: HPSE2 (100359235).
2. (GlcA)2 (GlcN)1 (GlcNAc)1 (LIdoA)1 (S)4 => (GlcA)2 (GlcN)1 (GlcNAc)1 (LIdoA)1 (S)3. G13034 + H2O <=> G13035 + Sulfate (R07812, EC 3.1.6.13). Catalysed by iduronate 2-sulfatase: IDS (100356659).
3. (GlcA)2 (GlcN)1 (GlcNAc)1 (LIdoA)1 (S)3 => (GlcA)2 (GlcN)1 (GlcNAc)1 (S)3. Reaction R07813. No gene is listed for this step.
4. (GlcA)2 (GlcN)1 (GlcNAc)1 (S)3 => (GlcA)2 (GlcN)1 (GlcNAc)1 (S)2. Reaction R07814. No gene is listed for this step.
5. (GlcA)2 (GlcN)1 (GlcNAc)1 (S)2 => (GlcA)2 (GlcNAc)2 (S)2. Acetyl-CoA + G13037 <=> CoA + G13038 (R07815, EC 2.3.1.78). Catalysed by heparan-alpha-glucosaminide N-acetyltransferase: HGSNAT (100355407).
6. (GlcA)2 (GlcNAc)2 (S)2 => (GlcA)2 (GlcNAc)1 (S)2. G13038 + H2O <=> G13039 + N-Acetyl-D-glucosamine (R07816, EC 3.2.1.50). Catalysed by alpha-N-acetylglucosaminidase: NAGLU (100344181).
7. (GlcA)2 (GlcNAc)1 (S)2 => (GlcA)2 (GlcNAc)1 (S)1. Reaction R07817. No gene is listed for this step.
8. (GlcA)2 (GlcNAc)1 (S)1 => (GlcA)1 (GlcNAc)1 (S)1. G13040 + H2O <=> G09660 + D-Glucuronate (R07818, EC 3.2.1.31). Catalysed by beta-glucuronidase: GUSB (100347788).
9. (GlcA)1 (GlcNAc)1 (S)1 => (GlcA)1 (GlcNAc)1. G09660 + H2O <=> G02632 + Sulfate (R07819, EC 3.1.6.14). Catalysed by N-acetylglucosamine-6-sulfatase: GNS.

[Further reactions]
  (GalNAc)2 (GlcA)1 (LIdoA)1 (S)3 => (GalNAc)2 (GlcA)1 (LIdoA)1 (S)2. G13041 + H2O <=> G13042 + Sulfate (R07821, EC 3.1.6.13). Catalysed by iduronate 2-sulfatase: IDS.
  (GalNAc)2 (GlcA)1 (S)2 => DWA-2. G12336 + H2O <=> DWA-2 + N-Acetylgalactosamine 4-sulfate (R07825, EC 3.2.1.35). Catalysed by hyaluronoglucosaminidase: SPAM1, HYAL1, HYAL3, HYAL2, 100337977, 100337723.
  Hyaluronic acid => (GlcA)2 (GlcNAc)2. Hyaluronic acid + H2O <=> Hyaluronic acid + G00526 (R10905, EC 3.2.1.35). Catalysed by hyaluronoglucosaminidase: SPAM1, HYAL1, HYAL3, HYAL2, 100337977, 100337723.
  (GlcA)2 (GlcNAc)2 => (GlcA)1 (GlcNAc)2. G00526 + H2O <=> G00711 + D-Glucuronate (R10830, EC 3.2.1.31). Catalysed by beta-glucuronidase: GUSB.

[Other genes on the map]
  103346606: arylsulfatase

[Modules complete in this genome]
  Chondroitin sulfate degradation (M00077)
  Keratan sulfate degradation (M00079)
